Protein modification > ADP-ribosylation > poly(ADP-ribose) glycohydrolase (PARG)
Aquilegia oxysepala, MapMan bin assignment (PLAZA 5.0)

Identifier: 18.5.2
Parent bin: Protein modification > ADP-ribosylation

Genes assigned to this bin (1):
- Aqoxy4G00018
